Organism: Solanum lycopersicum
Source: MapMan bin assignment (MapMan store resource 539)

Genes assigned to this bin (1):
- Solyc02g078360

MapMan bin: Coenzyme metabolism > iron-sulfur cluster assembly machinery > cytosolic CIA system > assembly phase > glutaredoxin maturation factor (GRXS17)
Identifier: 7.11.3.1.3
Parent bin: Coenzyme metabolism > iron-sulfur cluster assembly machinery > cytosolic CIA system > assembly phase
